# Homologous recombination - Oncorhynchus keta (chum salmon)
KEGG pathway oke03440
Organism: Oncorhynchus keta (chum salmon) (Eukaryotes > Animals > Fishes > other Teleostei)
Genes are placed on KEGG's reference pathway by orthology. The organism may not use every step.
Class: Genetic Information Processing > Replication and repair

Homologous recombination (HR) is essential for the accurate repair of DNA double-strand breaks (DSBs), potentially lethal lesions. HR takes place in the late S-G2 phase of the cell cycle and involves the generation of a single-stranded region of DNA, followed by strand invasion, formation of a Holliday junction, DNA synthesis using the intact strand as a template, branch migration and resolution. It is investigated that RecA/Rad51 family proteins play a central role. The breast cancer susceptibility protein Brca2 and the RecQ helicase BLM (Bloom syndrome mutated) are tumor suppressors that maintain genome integrity, at least in part, through HR.

Interactions and regulation (reference wiring, genes placed by orthology)
- Key: -> activation, -| inhibition, => induced expression, =| repressed expression, --- binding, -+- dissociation, ..> indirect effect, -/- lost interaction, ... state change.
- atm phosphorylates 118364750 [BRCA1]
- 118364750 [BRCA1] --- 118397386 [BRIP1]; bard1; rbbp8; 118375607 [FAM175A]
- 118364750 [BRCA1] is linked to brca2 and sem1/118370957 [SHFM1] (relation type not given)
- rbbp8 --- mre11a
- 118397386 [BRIP1] --- topbp1
- brca2 --- sem1/118370957 [SHFM1]
- rad50 --- mre11a; rbbp8
- rad50 is linked to 118373847 [NBN]/118377107 [NBN] (relation type not given)
- babam1 --- babam2; 118385148 [BRCC3]/118390332 [BRCC3]; 118375607 [FAM175A]
- babam1 is linked to 118390047 [UIMC1]/118391124 [UIMC1] (relation type not given)
- sycp3/118400515 [SYCP3] -| brca2

Genes
- 118369815: polyribonucleotide nucleotidyltransferase 1, mitochondrial-like isoform X1 [K00962; EC 2.7.7.8]
- 118399443: polyribonucleotide nucleotidyltransferase 1, mitochondrial-like [K00962; EC 2.7.7.8]
- 118369790: cyclin-dependent kinase 1 [K02087; EC 2.7.11.22, 2.7.11.23]
- 118399584: cyclin-dependent kinase 1-like isoform X1 [K02087; EC 2.7.11.22, 2.7.11.23]
- 118388679: cyclin-dependent kinase 2-like isoform X1 [K02206; EC 2.7.11.22]
- cdk2 (118400385): cyclin-dependent kinase 2 [K02206; EC 2.7.11.22]
- 118364661: DNA replication licensing factor mcm5-like [K02209; EC 5.6.2.3]
- 118384669: DNA replication licensing factor mcm5-like [K02209; EC 5.6.2.3]
- mcm7 (118380979): DNA replication licensing factor MCM7 [K02210; EC 5.6.2.3]
- 118394794: DNA replication licensing factor mcm4-like [K02212; EC 5.6.2.3]
- 118401974: DNA replication licensing factor mcm4 [K02212; EC 5.6.2.3]
- chek1 (118371844): serine/threonine-protein kinase Chk1 isoform X1 [K02216; EC 2.7.11.1]
- pold1 (118383450): DNA polymerase delta catalytic subunit isoform X1 [K02327; EC 2.7.7.7]
- pold2 (118373266): DNA polymerase delta subunit 2 [K02328]
- 118379667: DNA replication licensing factor mcm2-like isoform X1 [K02540; EC 5.6.2.3]
- 118400633: DNA replication licensing factor mcm2 [K02540; EC 5.6.2.3]
- 118378732: DNA replication licensing factor MCM3-like [K02541; EC 5.6.2.3]
- mcm3l (118395920): MCM3 minichromosome maintenance deficient 3 (S. cerevisiae), like [K02541; EC 5.6.2.3]
- mcm6 (118401861): DNA replication licensing factor MCM6 [K02542; EC 5.6.2.3]
- mcm6l (118402057): MCM6 minichromosome maintenance deficient 6, like [K02542; EC 5.6.2.3]
- 118391569: LOW QUALITY PROTEIN: cell cycle checkpoint protein RAD1 [K02830; EC 3.1.11.2]
- 118366222: single-stranded DNA-binding protein, mitochondrial-like isoform X1 [K03111]
- 118392332: single-stranded DNA-binding protein, mitochondrial-like [K03111]
- top3b (118394002): DNA topoisomerase 3-beta-1 [K03165; EC 5.6.2.1]
- 127928999: LOW QUALITY PROTEIN: DNA topoisomerase 3-alpha-like [K03165; EC 5.6.2.1]
- pold3 (118390413): DNA polymerase delta subunit 3 [K03504]
- pold4 (118362973): DNA polymerase delta subunit 4 [K03505]
- 118368687: LOW QUALITY PROTEIN: cellular tumor antigen p53-like [K04451]
- tp53 (118390576): cellular tumor antigen p53 [K04451]
- 118391918: cellular tumor antigen p53-like isoform X1 [K04451]
- 118386975: DNA repair protein RAD51 homolog 1 [K04482]
- 118398591: DNA repair protein RAD51 homolog A [K04482]
- atm (118394631): serine-protein kinase ATM isoform X1 [K04728; EC 2.7.11.1]
- atr (118363199): serine/threonine-protein kinase ATR [K06640; EC 2.7.11.1]
- chek2 (118358049): serine/threonine-protein kinase Chk2 [K06641; EC 2.7.11.1]
- 118392920: serine/threonine-protein kinase Chk2-like [K06641; EC 2.7.11.1]
- rad17 (118374738): cell cycle checkpoint protein RAD17 [K06662]
- rpa1 (118362814): replication protein A 70 kDa DNA-binding subunit isoform X1 [K07466]
- 118397462: replication protein A 70 kDa DNA-binding subunit-like [K07466]
- mlh1 (118369484): DNA mismatch repair protein Mlh1 [K08734]
- msh6 (118377554): DNA mismatch repair protein Msh6 [K08737]
- brca2 (118366004): breast cancer type 2 susceptibility protein isoform X1 [K08775]
- mus81 (118381271): crossover junction endonuclease MUS81 isoform X1 [K08991; EC 3.1.22.-]
- slx4 (118376392): LOW QUALITY PROTEIN: structure-specific endonuclease subunit SLX4 [K10484]
- 118366410: ubiquitin-conjugating enzyme E2 N-like [K10580; EC 2.3.2.23]
- 118380945: ubiquitin-conjugating enzyme E2 N [K10580; EC 2.3.2.23]
- 118392524: ubiquitin-conjugating enzyme E2 N-like [K10580; EC 2.3.2.23]
- 118401097: ubiquitin-conjugating enzyme E2 N-like [K10580; EC 2.3.2.23]
- 118396067: LOW QUALITY PROTEIN: E3 ubiquitin-protein ligase HERC2-like [K10595; EC 2.3.2.26]
- 118364750: breast cancer type 1 susceptibility protein homolog isoform X1 [K10605; EC 2.3.2.27]
- 118388618: E3 ubiquitin-protein ligase RAD18 isoform X1 [K10627; EC 2.3.2.27]
- 118400338: E3 ubiquitin-protein ligase RAD18-like isoform X1 [K10627; EC 2.3.2.27]
- rnf8 (118372426): E3 ubiquitin-protein ligase rnf8 isoform X1 [K10667; EC 2.3.2.27]
- bard1 (118386328): BRCA1-associated RING domain protein 1 isoform X1 [K10683]
- 118359930: ubiquitin-conjugating enzyme E2 variant 1-like isoform X1 [K10704]
- 118360796: ubiquitin-conjugating enzyme E2 variant 1 isoform X1 [K10704]
- 118388959: ubiquitin-conjugating enzyme E2 variant 1-like [K10704]
- ube2v2 (118394796): ubiquitin-conjugating enzyme E2 variant 2 isoform X1 [K10704]
- 118400587: ubiquitin-conjugating enzyme E2 variant 1-like isoform X1 [K10704]
- 118401976: ubiquitin-conjugating enzyme E2 variant 2-like isoform X1 [K10704]
- topbp1 (118372920): DNA topoisomerase 2-binding protein 1 [K10728]
- 118399650: ATP-dependent DNA helicase Q4-like [K10730; EC 5.6.2.4]
- 118364258: replication protein A 32 kDa subunit-like [K10739]
- 118367332: replication protein A 32 kDa subunit-like [K10739]
- 118399489: replication protein A 32 kDa subunit-like isoform X1 [K10739]
- 118375838: replication protein A 14 kDa subunit-like [K10740]
- 118399512: replication protein A 14 kDa subunit [K10740]
- dna2 (118398108): DNA replication ATP-dependent helicase/nuclease DNA2 [K10742; EC 5.6.2.3, 3.1.-.-]
- exo1 (118369662): exonuclease 1 isoform X1 [K10746; EC 3.1.-.-]
- lig1 (118401777): DNA ligase 1 [K10747; EC 6.5.1.1, 6.5.1.6, 6.5.1.7]
- mre11a (118377552): double-strand break repair protein MRE11 isoform X1 [K10865]
- rad50 (118390855): DNA repair protein RAD50 [K10866; EC 3.6.-.-]
- 118373847: nibrin [K10867]
- 118377107: nibrin-like [K10867]
- rad51b (118398493): DNA repair protein RAD51 homolog 2 isoform X1 [K10869]
- rad51c (118390030): DNA repair protein RAD51 homolog 3 isoform X1 [K10870]
- rad51d (118389879): DNA repair protein RAD51 homolog 4 isoform X1 [K10871]
- rad52 (118370940): DNA repair protein RAD52 homolog [K10873]
- rad54l (118393239): DNA repair and recombination protein RAD54-like [K10875; EC 5.6.2.-]
- rad54b (118373891): DNA repair and recombination protein RAD54B isoform X1 [K10877; EC 5.6.2.-]
- xrcc2 (118360535): DNA repair protein XRCC2 isoform X1 [K10879]
- xrcc3 (118398539): DNA repair protein XRCC3 [K10880]
- 118370957: 26S proteasome complex subunit SEM1-like [K10881]
- sem1 (118375381): 26S proteasome complex subunit SEM1 [K10881]
- eme1 (118397941): crossover junction endonuclease EME1 isoform X1 [K10882; EC 3.1.22.-]
- fancm (118368542): Fanconi anemia group M protein isoform X1 [K10896]
- wrn (118387269): bifunctional 3'-5' exonuclease/ATP-dependent helicase WRN [K10900; EC 5.6.2.4]
- blm (118396736): recQ-like DNA helicase BLM isoform X1 [K10901; EC 5.6.2.4]
- recql5 (118365596): ATP-dependent DNA helicase Q5 isoform X1 [K10902; EC 5.6.2.4]
- hus1 (118370423): checkpoint protein HUS1 isoform X1 [K10903]
- atrip (118380557): ATR-interacting protein [K10905]
- rmi1 (118358075): recQ-mediated genome instability protein 1 [K10990]
- rad9a (118375713): cell cycle checkpoint control protein RAD9A [K10994; EC 3.1.11.2]
- rtel1 (118360589): regulator of telomere elongation helicase 1 isoform X1 [K11136; EC 5.6.2.3]
- 118358572: histone H2A.V isoform X1 [K11251]
- 118368753: histone H2A.Z [K11251]
- 118369647: core histone macro-H2A.2-like [K11251]
- 118370295: late histone H2A.2.2-like [K11251]
- 118375505: histone H2A.V [K11251]
- 118378449: late histone H2A.2.2-like [K11251]
- 118382065: histone H2A [K11251]
- 118385529: histone H2A.V [K11251]
- 118390610: histone H2AX [K11251]
- 118390630: core histone macro-H2A.1 isoform X1 [K11251]
- 118390987: histone H2A [K11251]
- 118391959: histone H2A.Z [K11251]
- 118393553: histone H2A.V isoform X1 [K11251]
- 118400632: core histone macro-H2A.2-like isoform X1 [K11251]
- 127917760: histone H2A [K11251]
- 127917761: histone H2A [K11251]
- 127917762: histone H2A [K11251]
- 127932232: histone H2A-like [K11251]
- 127932233: histone H2A [K11251]
- 127932260: histone H2A [K11251]
- 127932261: histone H2A [K11251]
- 127932262: histone H2A [K11251]
- 127920873: sister chromatid cohesion protein PDS5 [K11267]
- 118362790: histone H1 [K11275]
- 118366060: histone H1.0-B [K11275]
- 118371130: histone H1-like [K11275]
- 127917754: histone H1 [K11275]
- 127932256: histone H1 [K11275]
- 127932257: histone H1 [K11275]
- 118385148: lys-63-specific deubiquitinase BRCC36-like [K11864; EC 3.4.19.-]
- 118390332: lys-63-specific deubiquitinase BRCC36 [K11864; EC 3.4.19.-]
- babam2 (118368569): BRISC and BRCA1-A complex member 2 [K12173]
- slx1b (118368613): structure-specific endonuclease subunit SLX1 isoform X1 [K15078; EC 3.6.1.-]
- pif1 (118394496): ATP-dependent DNA helicase PIF1 [K15255; EC 5.6.2.3]
- gen1 (118387037): flap endonuclease GEN homolog 1 [K15338; EC 3.1.-.-]
- 118397386: Fanconi anemia group J protein homolog isoform X1 [K15362; EC 5.6.2.3]
- rmi2 (118365333): recQ-mediated genome instability protein 2 [K15365]
- 118359230: E3 SUMO-protein ligase PIAS4-A isoform X1 [K16065; EC 2.3.2.27]
- pias4a (118389761): E3 SUMO-protein ligase PIAS4-A isoform X1 [K16065; EC 2.3.2.27]
- pias4b (118401814): E3 SUMO-protein ligase PIAS4b isoform X1 [K16065; EC 2.3.2.27]
- sycp3 (118395776): synaptonemal complex protein 3 [K19528]
- 118400515: synaptonemal complex protein 3 [K19528]
- rbbp8 (118372545): DNA endonuclease RBBP8 [K20773; EC 3.1.-.-]
- 118375607: BRCA1-A complex subunit Abraxas 1 [K20774]
- 118390047: BRCA1-A complex subunit RAP80-like isoform X2 [K20775]
- 118391124: BRCA1-A complex subunit RAP80-like isoform X1 [K20775]
- babam1 (118394106): BRISC and BRCA1-A complex member 1 [K20776]
- rnf168 (118397050): LOW QUALITY PROTEIN: E3 ubiquitin-protein ligase rnf168 [K20779; EC 2.3.2.31]
- 118364071: mediator of DNA damage checkpoint protein 1 [K20780]
- 118375567: tumor suppressor p53-binding protein 1 [K20915]
- 127918170: E3 SUMO-protein ligase NSE2-like [K22756; EC 2.3.2.-]
- 127920604: E3 SUMO-protein ligase NSE2-like [K22756; EC 2.3.2.-]
- fignl1 (118401825): fidgetin-like protein 1 [K22766; EC 5.6.2.-]
- smc5 (118387508): structural maintenance of chromosomes protein 5 [K22803]
- smc6 (118369041): structural maintenance of chromosomes protein 6 isoform X1 [K22804]
- smc6 (118387035): structural maintenance of chromosomes protein 6-like isoform X1 [K22804]
- spidr (118394792): DNA repair-scaffolding protein isoform X1 [K22806]
- 118365326: non-structural maintenance of chromosomes element 1 homolog [K22817; EC 2.3.2.27]
- 118365327: non-structural maintenance of chromosomes element 1 homolog isoform X2 [K22817; EC 2.3.2.27]
- 118359517: melanoma-associated antigen D2 [K22823]
- ndnl2 (127916912): necdin-like 2 [K22823]
- nsmce4a (118380795): non-structural maintenance of chromosomes element 4 homolog A [K22825]
- 118402687: non-structural maintenance of chromosomes element 4 homolog A-like [K22825]
- 118391680: zinc finger SWIM domain-containing protein 7 [K25770]
- 118364646: uncharacterized protein LOC118364646 [K25771]
- 118365514: uncharacterized protein LOC118365514 isoform X1 [K25771]
- slf1 (118357812): SMC5-SMC6 complex localization factor protein 1 isoform X1 [K26126]
- 118398644: uncharacterized protein LOC118398644 isoform X1 [K26127]
- 118402789: uncharacterized protein LOC118402789 isoform X1 [K26127]
